Alpha-ribazole biosynthesis in Saccharomonospora piscinae

Class: Nucleoside biosynthesis. Proteins placed by automatic annotation (unreviewed entries).

Sub-pathway: alpha-ribazole from 5,6-dimethylbenzimidazole
Step 1 of 2: nicotinate-nucleotide--dimethylbenzimidazole phosphoribosyltransferase (EC 2.4.2.21). Genes: B1813_19255 (A0A1V8ZZ00)
  5,6-dimethylbenzimidazole + nicotinate beta-D-ribonucleotide = alpha-ribazole 5'-phosphate + nicotinate + H(+) [RHEA:11196]
